A KEGG organism pathway
Organism: Granulicella mallensis (Prokaryotes > Bacteria > Acidobacteriota > Granulicella)
Derived from the reference map by orthology, which does not show that the pathway is active here.

Reaction sequence 1 (genes listed for only part of it):
(1) L-Tyrosine <=> 3-(4-Hydroxyphenyl)pyruvate. L-Tyrosine + 2-Oxoglutarate <=> 3-(4-Hydroxyphenyl)pyruvate + L-Glutamate (R00734, EC 2.6.1.1, 2.6.1.9). Catalysed by aspartate aminotransferase: AciX8_2103; histidinol-phosphate aminotransferase: AciX8_1009.
(2) 3-(4-Hydroxyphenyl)pyruvate => Homogentisate. 3-(4-Hydroxyphenyl)pyruvate + Oxygen <=> Homogentisate + CO2 (R02521, EC 1.13.11.27). Catalysed by 4-hydroxyphenylpyruvate dioxygenase: AciX8_0629.
(3) Homogentisate => 4-Maleylacetoacetate. Homogentisate + Oxygen <=> 4-Maleylacetoacetate (R02519, EC 1.13.11.5). Catalysed by homogentisate 1,2-dioxygenase: AciX8_0715.
(4) 4-Maleylacetoacetate => 4-Fumarylacetoacetate. Reaction R03181. No gene is listed for this step.
(5) 4-Fumarylacetoacetate => Acetoacetate + Fumarate. Acetoacetate + Fumarate <=> 4-Fumarylacetoacetate + H2O (R01364, EC 3.7.1.2). Catalysed by fumarylacetoacetase: AciX8_0626.

Reaction sequence 2 (genes listed for only part of it):
(1) L-Tyrosine => 3,4-Dihydroxy-L-phenylalanine. L-Tyrosine + Oxygen <=> 3,4-Dihydroxy-L-phenylalanine + H2O (R00731, EC 1.14.18.1). Catalysed by tyrosinase: AciX8_2382.
(2) 3,4-Dihydroxy-L-phenylalanine => Dopamine. 3,4-Dihydroxy-L-phenylalanine <=> Dopamine + CO2 (R02080, EC 4.1.1.28). Catalysed by aromatic-L-amino-acid/L-tryptophan decarboxylase: AciX8_3755.
(3) Dopamine => L-Noradrenaline. Reaction R02535. No gene is listed for this step.
(4) L-Noradrenaline => L-Adrenaline. Reaction R02533. No gene is listed for this step.

Further reactions:
  5,6-Dihydroxyindole => Indole-5,6-quinone. 2 5,6-Dihydroxyindole + Oxygen <=> 2 Indole-5,6-quinone + 2 H2O (R04884, EC 1.14.18.1). Catalysed by tyrosinase: AciX8_2382.
  L-Tyrosine => Tyramine. L-Tyrosine <=> Tyramine + CO2 (R00736, EC 4.1.1.28). Catalysed by aromatic-L-amino-acid/L-tryptophan decarboxylase: AciX8_3755.
  L-Tyrosine => Dopaquinone. 3,4-Dihydroxy-L-phenylalanine + L-Tyrosine + Oxygen <=> Dopaquinone + 3,4-Dihydroxy-L-phenylalanine + H2O (R02078, EC 1.14.18.1). Catalysed by tyrosinase: AciX8_2382.
  2,4-Dihydroxyhept-2-enedioate => Succinate semialdehyde. Succinate semialdehyde + Pyruvate <=> 2,4-Dihydroxyhept-2-enedioate (R01647, EC 4.1.2.52). Catalysed by 4-hydroxy-2-oxoheptanedioate aldolase: AciX8_2596.
  3,4-Dihydroxyphenylethyleneglycol <=> 3,4-Dihydroxymandelaldehyde. 3,4-Dihydroxyphenylethyleneglycol + NAD+ <=> 3,4-Dihydroxymandelaldehyde + NADH + H+ (R04880, EC 1.1.1.1). Catalysed by alcohol dehydrogenase, propanol-preferring: AciX8_2812.

Compounds on the reference map, across all species:
Pyruvate; Succinate; L-Tyrosine; Fumarate; Phenol; Acetoacetate; Succinate semialdehyde; 3,4-Dihydroxy-L-phenylalanine; Tyramine; Hydroquinone; Homogentisate; L-Noradrenaline; 2,5-Dihydroxybenzoate; 4-Hydroxyphenylacetate; L-Adrenaline; 4-Coumarate; Dopaquinone; 4-Maleylacetoacetate; 3,5-Diiodo-L-tyrosine; 4-Fumarylacetoacetate; 3,4-Dihydroxyphenylacetate; 3-(4-Hydroxyphenyl)pyruvate; Maleic acid; L-Dopachrome; Thyroxine; Rosmarinate; Maleylpyruvate; N-Methyltyramine; Triiodothyronine; 3-Fumarylpyruvate; 3-Iodo-L-tyrosine; 2-Oxohept-3-enedioate; 4-Chlorophenylacetate; Dopamine; 4-Hydroxyphenylacetaldehyde; (R)-3-(4-Hydroxyphenyl)lactate; 3,4-Dihydroxyphenylacetaldehyde; 3-(3,4-Dihydroxyphenyl)pyruvate; 5-Carboxy-2-oxohept-3-enedioate; 5,6-Dihydroxyindole-2-carboxylate; 5-Carboxymethyl-2-hydroxymuconate; 3-Amino-3-(4-hydroxyphenyl)propanoate; 2-Hydroxy-5-carboxymethylmuconate semialdehyde; 4-(L-Alanin-3-yl)-2-hydroxy-cis,cis-muconate 6-semialdehyde; 5-(L-Alanin-3-yl)-2-hydroxy-cis,cis-muconate 6-semialdehyde; 4-Hydroxyphenylacetyl-CoA; 2-Hydroxy-3-(4-hydroxyphenyl)propenoate; 3,4-Dihydroxyphenylethyleneglycol; 3,4-Dihydroxymandelaldehyde; 5,6-Dihydroxyindole; Indole-5,6-quinone; 3,4-Dihydroxymandelate; 3-Methoxy-4-hydroxyphenylacetaldehyde; Homovanillate; 3-Methoxy-4-hydroxyphenylglycolaldehyde; 3-Methoxy-4-hydroxymandelate; Gentisate aldehyde; 3-Methoxytyramine; L-Metanephrine; L-Normetanephrine; 3-Hydroxyphenylacetate; 3-Methoxy-4-hydroxyphenylethyleneglycol; 4-Hydroxyphenylacetylglutamic acid; p-Hydroxyphenylacetylglycine; 2-Hydroxyhepta-2,4-dienedioate; 2-Carboxy-2,3-dihydro-5,6-dihydroxyindole; 4-Hydroxyphenylethanol; Salidroside; Stizolobate; Stizolobinate; Hordenine; 2,4-Dihydroxyhept-2-enedioate; 3,4-Dihydroxyphenylpropanoate; Cysteinyldopa; Phaeomelanin; Eumelanin; 5,6-Indolequinone-2-carboxylic acid; (R)-3-(3,4-Dihydroxyphenyl)lactate; Atromentin

Name of this pathway: Tyrosine metabolism - Granulicella mallensis
KEGG pathway gma00350
Class: Metabolism > Amino acid metabolism

Related pathways:
  Citrate cycle (TCA cycle); Phenylalanine metabolism; Phenylalanine, tyrosine and tryptophan biosynthesis; Pyruvate metabolism; Butanoate metabolism
